# RNA biosynthesis > RNA polymerase II-dependent transcription > RNA polymerase-II assembly and nuclear import > nuclear import factor (RIMA)

Organism: Olea europaea
Source: MapMan bin assignment (PLAZA 5.0)

Genes assigned to this bin (2):
- Oeu060660.1
- Oeu061927.1

Identifier: 15.3.1.2
Parent bin: RNA biosynthesis > RNA polymerase II-dependent transcription > RNA polymerase-II assembly and nuclear import
